Cobalamin transport and metabolism - Pseudomonas sediminis
KEGG pathway psej04980
Organism: Pseudomonas sediminis (Prokaryotes > Bacteria > other Gammaproteobacteria > Pseudomonas)
Derived from the reference map by orthology, which does not show that the pathway is active here.
Class: Organismal Systems > Digestive system

[Interactions and regulation (reference wiring, genes placed by orthology)]
  HNQ25_19570 [MMAB] activates Cob(II)alamin by binding.

[Genes]
  HNQ25_19570: cob(I)yrinic acid a,c-diamide adenosyltransferase [K00798; EC 2.5.1.17]
  metH (HNQ25_13160): methionine synthase [K00548; EC 2.1.1.13]
